A KEGG organism pathway
Organism: Cystobacter fuscus (Prokaryotes > Bacteria > Myxococcota > Cystobacter)
Projected from a reference pathway through KEGG orthologs, so not all of it need apply to this organism.

Reactions:
L-Proline => L-Prolyl-[pcp]. L-Proline + Peptidyl-carrier protein + ATP <=> L-Prolyl-[pcp] + AMP + Diphosphate (R06746, EC 6.2.1.53). Catalysed by L-proline---[L-prolyl-carrier protein] ligase: CYFUS_005955.
L-Prolyl-[pcp] => Pyrrole-2-carbonyl-[pcp]. L-Prolyl-[pcp] + 2 Electron-transferring flavoprotein <=> Pyrrole-2-carbonyl-[pcp] + 2 Reduced electron-transferring flavoprotein (R06747, EC 1.3.8.14). Catalysed by L-prolyl-PCP dehydrogenase: CYFUS_005954.
Malonyl-CoA => Dodecanoyl-[acyl-carrier protein]. Malonyl-CoA + Acetyl-CoA <=> Dodecanoyl-[acyl-carrier protein] (R11671). Catalysed by 3-oxoacyl-[acyl-carrier protein] reductase: CYFUS_000307, CYFUS_001817, CYFUS_002936, CYFUS_003470, CYFUS_004606, CYFUS_004932, CYFUS_005693, CYFUS_009647; [acyl-carrier-protein] S-malonyltransferase: CYFUS_003469, CYFUS_005242, CYFUS_006401.

Name of this pathway: Prodigiosin biosynthesis - Cystobacter fuscus
KEGG pathway cfus00333
Class: Metabolism > Biosynthesis of other secondary metabolites

Prodiginines are red-pigmented natural antibiotics that are produced as secondary metabolites and have received renewed attention because of potential clinical interests. In Serratia sp. or actinomycetes such as Streptomyces coelicolor, the tripyrrole molecules of prodigiosin and undecylprodigiosin are formed by the condensation of 4-methoxy-2,2'-bipyrrole-5-carbaldehyde and either 2-methyl-3-n-amyl-pyrrole or 2-undecylpyrrole. The Serratia pig gene cluster and the Streptomyces red gene cluster responsible for these biosynthesis pathways have been identified.
